UDP-alpha-D-glucuronate biosynthesis in Domibacillus aminovorans

Class: Nucleotide-sugar biosynthesis. Proteins placed by automatic annotation (unreviewed entries).

Sub-pathway: UDP-alpha-D-glucuronate from UDP-alpha-D-glucose
Step 1 of 1: UDP-glucose 6-dehydrogenase (EC 1.1.1.22). Genes: AWH49_06250 (A0A177LC83)
  UDP-alpha-D-glucose + 2 NAD(+) + H2O = UDP-alpha-D-glucuronate + 2 NADH + 3 H(+) [RHEA:23596]
